One subsystem of EMBL GEMs Paraburkholderia sartisoli LMG 24000, a genome-scale metabolic model of Paraburkholderia sartisoli LMG 24000: 170 reactions and 5 genes.
The model file names no subsystems; reactions are grouped by the subsystem or pathway that their identifiers have in BiGG, VMH, KEGG or MetaCyc, so a group may be only a fragment of its pathway.

1. 3 hydroxyphenylacetic acid transport via diffusion extracellular to periplasm
   3 Hydroxyphenylacetic acid [extracellular space] <=> 3 Hydroxyphenylacetic acid [periplasm]
   Genes: WP_090533459.1 or WP_090535118.1

2. 3-hydroxypropionate transport via diffusion (extracellular to periplasm)
   3-Hydroxypropanoate [extracellular space] <=> 3-Hydroxypropanoate [periplasm]
   Genes: WP_090533459.1

3. LalaDgluMdap (tripeptide) transport via diffusion (extracellular to periplasm)
   L-alanine-D-glutamate-meso-2,6-diaminoheptanedioate [extracellular space] <=> L-alanine-D-glutamate-meso-2,6-diaminoheptanedioate [periplasm]
   Genes: WP_090533459.1

4. 4-hydroxyphenylacetaldehyde transport via diffusion (extracellular to periplasm)
   4-Hydroxyphenylacetaldehyde [extracellular space] <=> 4-Hydroxyphenylacetaldehyde [periplasm]
   Genes: WP_090533459.1

5. LalaDgluMdapDala (pentapeptide) transport via diffusion (extracellular to periplasm)
   L-alanine-D-glutamate-meso-2,6-diaminoheptanedioate-D-alanine [extracellular space] <=> L-alanine-D-glutamate-meso-2,6-diaminoheptanedioate-D-alanine [periplasm]
   Genes: WP_090533459.1

6. 4-aminobutyrate transport via diffusion (extracellular to periplasm)
   4-Aminobutanoate [extracellular space] <=> 4-Aminobutanoate [periplasm]
   Genes: WP_090533459.1

7. Acetoacetate transport via diffusion (extracellular to periplasm)
   Acetoacetate [extracellular space] <=> Acetoacetate [periplasm]
   Genes: WP_090533459.1

8. Acetaldehyde transport via diffusion (extracellular to periplasm)
   Acetaldehyde [extracellular space] <=> Acetaldehyde [periplasm]
   Genes: WP_090533459.1

9. N-Acetyl-D-glucosamine transport via diffusion (extracellular to periplasm)
   N-Acetyl-D-glucosamine [extracellular space] <=> N-Acetyl-D-glucosamine [periplasm]
   Genes: WP_090533459.1

10. O-Acetyl-L-serine transport via diffusion (extracellular to periplasm)
   O-Acetyl-L-serine [extracellular space] <=> O-Acetyl-L-serine [periplasm]
   Genes: WP_090533459.1

11. Acetate transport via diffusion (extracellular to periplasm)
   Acetate [extracellular space] <=> Acetate [periplasm]
   Genes: WP_090531644.1 or WP_090533459.1 or WP_090537152.1

12. Adenine transport via diffusion (extracellular to periplasm)
   Adenine [extracellular space] <=> Adenine [periplasm]
   Genes: WP_090533459.1

13. Agmatine transport via diffusion (extracellular to periplasm)
   Agmatine [extracellular space] <=> Agmatine [periplasm]
   Genes: WP_090533459.1

14. Alpha-ketoglutarate transport via diffusion (extracellular to periplasm)
   2-Oxoglutarate [extracellular space] <=> 2-Oxoglutarate [periplasm]
   Genes: WP_090533459.1

15. D-alanyl-D-alanine (DalaDala) transport via diffusion (extracellular to periplasm)
   D-Alanyl-D-alanine [extracellular space] <=> D-Alanyl-D-alanine [periplasm]
   Genes: WP_090533459.1

16. L-alanine transport via diffusion (extracellular to periplasm)
   L-Alanine [extracellular space] <=> L-Alanine [periplasm]
   Genes: WP_090533459.1

17. Allantoin transport via diffusion (extracellular to periplasm)
   Allantoin [extracellular space] <=> Allantoin [periplasm]
   Genes: WP_090533459.1

18. GlcNAc-anhMurNAc transport via diffusion (extracellular to periplasm)
   N-Acetyl-D-glucosamine(anhydrous)N-Acetylmuramic acid [extracellular space] <=> N-Acetyl-D-glucosamine(anhydrous)N-Acetylmuramic acid [periplasm]
   Genes: WP_090533459.1

19. L-arabinose transport via diffusion (extracellular to periplasm)
   L-Arabinose [extracellular space] <=> L-Arabinose [periplasm]
   Genes: WP_090533459.1

20. L-arginine transport via diffusion (extracellular to periplasm)
   L-Arginine [extracellular space] <=> L-Arginine [periplasm]
   Genes: WP_090533459.1

21. L-asparagine transport via diffusion (extracellular to periplasm)
   L-Asparagine [extracellular space] <=> L-Asparagine [periplasm]
   Genes: WP_090533459.1

22. Arsenite transport via diffusion (extracellular to periplasm)
   Arsenite [extracellular space] <=> Arsenite [periplasm]
   Genes: WP_090533459.1

23. L-aspartate transport via diffusion (extracellular to periplasm)
   L-Aspartate [extracellular space] <=> L-Aspartate [periplasm]
   Genes: WP_090533459.1

24. Butanesulfonate transport via diffusion (extracellular to periplasm)
   Butanesulfonate [extracellular space] <=> Butanesulfonate [periplasm]
   Genes: WP_090531644.1 or WP_090533459.1 or WP_090537152.1

25. Butyrate transport via diffusion (extracellular to periplasm)
   Butyrate (n-C4:0) [extracellular space] <=> Butyrate (n-C4:0) [periplasm]
   Genes: WP_090531644.1 or WP_090533459.1 or WP_090537152.1

26. Calcium (Ca+2) transport via diffusion (extracellular to periplasm), EC 3.6.3.8
   Calcium [extracellular space] <=> Calcium [periplasm]
   Genes: WP_090531644.1 or WP_090533459.1 or WP_090537152.1

27. L-Cysteinylglycine transport via diffusion (extracellular to periplasm)
   Cys-Gly [extracellular space] <=> Cys-Gly [periplasm]
   Genes: WP_090533459.1

28. Choline transport via diffusion (extracellular to periplasm)
   Choline [extracellular space] <=> Choline [periplasm]
   Genes: WP_090533459.1

29. Chitobiose transport via diffusion (extracellular to periplasm)
   N,N'-diacetylchitobiose [extracellular space] <=> N,N'-diacetylchitobiose [periplasm]
   Genes: WP_090533459.1

30. Citrate transport via diffusion (extracellular to periplasm)
   Citrate [extracellular space] <=> Citrate [periplasm]
   Genes: WP_090533459.1

31. Cellobiose transport transport via diffusion extracellular to periplasm
   Cellobiose [extracellular space] <=> Cellobiose [periplasm]
   Genes: WP_090533459.1 or WP_090535118.1

32. Cellobiose transport via permease
   Cellobiose [periplasm] => Cellobiose [cytosol]

33. Chloride (Cl-1) transport via diffusion (extracellular to periplasm)
   Chloride [extracellular space] <=> Chloride [periplasm]
   Genes: WP_090531644.1 or WP_090533459.1 or WP_090537152.1

34. Chloramphenicol transport via diffusion (extracellular to periplasm)
   Chloramphenicol [extracellular space] <=> Chloramphenicol [periplasm]
   Genes: WP_090533459.1

35. CO2 transport via diffusion (extracellular to periplasm)
   CO2 [extracellular space] <=> CO2 [periplasm]
   Genes: WP_090531644.1 or WP_090533459.1 or WP_090537152.1

36. Cobalt (Co+2) transport via diffusion (extracellular to periplasm)
   Co2+ [extracellular space] <=> Co2+ [periplasm]
   Genes: WP_090531644.1 or WP_090533459.1 or WP_090537152.1

37. L-carnitine transport via diffusion (extracellular to periplasm)
   L-Carnitine [extracellular space] <=> L-Carnitine [periplasm]
   Genes: WP_090533459.1

38. Copper (Cu+2) transport via diffusion (extracellular to periplasm)
   Cu2+ [extracellular space] <=> Cu2+ [periplasm]
   Genes: WP_090531644.1 or WP_090533459.1 or WP_090537152.1

39. Copper (Cu+1) transport via diffusion (extracellular to periplasm)
   Cu+ [extracellular space] <=> Cu+ [periplasm]
   Genes: WP_090531644.1 or WP_090533459.1 or WP_090537152.1

40. Cyanate transport via diffusion (extracellular to periplasm)
   Cyanate [extracellular space] <=> Cyanate [periplasm]
   Genes: WP_090533459.1

41. L-cysteine transport via diffusion (extracellular to periplasm)
   L-Cysteine [extracellular space] <=> L-Cysteine [periplasm]
   Genes: WP_090533459.1

42. Cytidine transport via diffusion (extracellular to periplasm)
   Cytidine [extracellular space] <=> Cytidine [periplasm]
   Genes: WP_090533459.1

43. D-Alanine transport via diffusion (extracellular to periplasm)
   D-Alanine [extracellular space] <=> D-Alanine [periplasm]
   Genes: WP_090533459.1

44. 1,5-Diaminopentane transport via diffusion (extracellular to periplasm)
   1,5-Diaminopentane [extracellular space] <=> 1,5-Diaminopentane [periplasm]
   Genes: WP_090533459.1

45. D-arabinose transport via diffusion (extracellular to periplasm)
   D Arabinose [extracellular space] <=> D Arabinose [periplasm]
   Genes: WP_090533459.1 or WP_090535118.1

46. Decanoate transport via diffusion (extracellular to periplasm)
   Decanoate (n-C10:0) [extracellular space] <=> Decanoate (n-C10:0) [periplasm]
   Genes: WP_090533459.1

47. 2-dehydro-3-deoxy-D-gluconate transport via diffusion (extracellular to periplasm)
   2-Dehydro-3-deoxy-D-gluconate [extracellular space] <=> 2-Dehydro-3-deoxy-D-gluconate [periplasm]
   Genes: WP_090533459.1

48. D-lactate transport via diffusion (extracellular to periplasm)
   D-Lactate [extracellular space] <=> D-Lactate [periplasm]
   Genes: WP_090533459.1

49. Dimethyl sulfoxide transport via diffusion (extracellular to periplasm)
   Dimethyl sulfoxide [extracellular space] <=> Dimethyl sulfoxide [periplasm]
   Genes: WP_090533459.1

50. Dimethyl sulfide transport via diffusion (extracellular to periplasm)
   Dimethyl sulfide [extracellular space] <=> Dimethyl sulfide [periplasm]
   Genes: WP_090533459.1

51. Doxorubicin transport via diffusion (extracellular to periplasm)
   Doxorubicin [extracellular space] <=> Doxorubicin [periplasm]
   Genes: WP_090533459.1

52. Ethanesulfonate transport via diffusion (extracellular to periplasm)
   Ethanesulfonate [extracellular space] <=> Ethanesulfonate [periplasm]
   Genes: WP_090531644.1 or WP_090533459.1 or WP_090537152.1

53. Ethanol transport via diffusion (extracellular to periplasm)
   Ethanol [extracellular space] <=> Ethanol [periplasm]
   Genes: WP_090531644.1 or WP_090533459.1 or WP_090537152.1

54. Formaldehyde transport via diffusion (extracellular to periplasm)
   Formaldehyde [extracellular space] <=> Formaldehyde [periplasm]
   Genes: WP_090533459.1

55. Iron (II) transport via diffusion (extracellular to periplasm)
   Fe2+ [extracellular space] <=> Fe2+ [periplasm]
   Genes: WP_090531644.1 or WP_090533459.1 or WP_090537152.1

56. Iron (III) transport via diffusion (extracellular to periplasm)
   Fe3+ [extracellular space] <=> Fe3+ [periplasm]
   Genes: WP_090531644.1 or WP_090533459.1 or WP_090537152.1

57. Formate transport via diffusion (extracellular to periplasm)
   Formate [extracellular space] <=> Formate [periplasm]
   Genes: WP_090531644.1 or WP_090533459.1 or WP_090537152.1

58. D-fructose transport via diffusion (extracellular to periplasm)
   D-Fructose [extracellular space] <=> D-Fructose [periplasm]
   Genes: WP_090533459.1

59. D-fructuronate transport via diffusion (extracellular)
   D-Fructuronate [extracellular space] <=> D-Fructuronate [periplasm]
   Genes: WP_090533459.1

60. Fumarate transport via diffusion (extracellular to periplasm)
   Fumarate [extracellular space] <=> Fumarate [periplasm]
   Genes: WP_090533459.1

61. Fusidic acid transport via diffusion (extracellular to periplasm)
   Fusidic acid [extracellular space] <=> Fusidic acid [periplasm]
   Genes: WP_090533459.1

62. Glycero-3-phosphocholine transport via diffusion (extracellular to periplasm)
   Sn-Glycero-3-phosphocholine [extracellular space] <=> Sn-Glycero-3-phosphocholine [periplasm]
   Genes: WP_090533459.1

63. Glycero-3-phosphoethanolamine transport via diffusion (extracellular to periplasm)
   Sn-Glycero-3-phosphoethanolamine [extracellular space] <=> Sn-Glycero-3-phosphoethanolamine [periplasm]
   Genes: WP_090533459.1

64. Glycerophoglycerol transport via diffusion (extracellular to periplasm)
   Glycerophosphoglycerol [extracellular space] <=> Glycerophosphoglycerol [periplasm]
   Genes: WP_090533459.1

65. Glycero-3-phospho-1-inositol transport via diffusion (extracellular to periplasm)
   Sn-Glycero-3-phospho-1-inositol [extracellular space] <=> Sn-Glycero-3-phospho-1-inositol [periplasm]
   Genes: WP_090533459.1

66. Glycerophosphserine transport via diffusion (extracellular to periplasm)
   Glycerophosphoserine [extracellular space] <=> Glycerophosphoserine [periplasm]
   Genes: WP_090533459.1

67. Beta D-galactose transport via diffusion (extracellular to periplasm)
   Beta D-Galactose [extracellular space] <=> Beta D-Galactose [periplasm]
   Genes: WP_090533459.1

68. L-galactonate transport via diffusion (extracellular to periplasm)
   L-Galactonate [extracellular space] <=> L-Galactonate [periplasm]
   Genes: WP_090533459.1

69. D-galactonate transport via diffusion (extracellular to periplasm)
   D-Galactonate [extracellular space] <=> D-Galactonate [periplasm]
   Genes: WP_090533459.1

70. D-galactarte transport via diffusion (extracellular to periplasm)
   D-Galactarate [extracellular space] <=> D-Galactarate [periplasm]
   Genes: WP_090533459.1

71. D-galactose transport via diffusion (extracellular to periplasm)
   D-Galactose [extracellular space] <=> D-Galactose [periplasm]
   Genes: WP_090533459.1

72. D-galacturonate transport via diffusion (extracellular to periplasm)
   D-Galacturonate [extracellular space] <=> D-Galacturonate [periplasm]
   Genes: WP_090531644.1 or WP_090533459.1 or WP_090537152.1

73. D-gluconate transport via diffusion (extracellular to periplasm)
   D-Gluconate [extracellular space] <=> D-Gluconate [periplasm]
   Genes: WP_090533459.1

74. D-glucarate transport via diffusion (extracellular to periplasm)
   D-Glucarate [extracellular space] <=> D-Glucarate [periplasm]
   Genes: WP_090533459.1

75. Glucose transport via diffusion (extracellular to periplasm)
   D-Glucose [extracellular space] <=> D-Glucose [periplasm]
   Genes: WP_090533459.1

76. D-glucuronat transport via diffusion (extracellular to periplasm)
   D-Glucuronate [extracellular space] <=> D-Glucuronate [periplasm]
   Genes: WP_090531644.1 or WP_090533459.1 or WP_090537152.1

77. L-glutamine transport via diffusion (extracellular to periplasm)
   L-Glutamine [extracellular space] <=> L-Glutamine [periplasm]
   Genes: WP_090533459.1

78. L-glutamate transport via diffusion (extracellular to periplasm)
   L-Glutamate [extracellular space] <=> L-Glutamate [periplasm]
   Genes: WP_090533459.1

79. Glycine betaine transport via diffusion (extracellular to periplasm)
   Glycine betaine [extracellular space] <=> Glycine betaine [periplasm]
   Genes: WP_090533459.1

80. Glycerol-2-phosphate transport via diffusion (extracellular to periplasm)
   Glycerol 2-phosphate [extracellular space] <=> Glycerol 2-phosphate [periplasm]
   Genes: WP_090533459.1

81. Glycerol-3-phosphate transport via diffusion (extracellular to periplasm)
   Glycerol 3-phosphate [extracellular space] <=> Glycerol 3-phosphate [periplasm]
   Genes: WP_090533459.1

82. D-glycerate transport via diffusion (extracellular to periplasm)
   (R)-Glycerate [extracellular space] <=> (R)-Glycerate [periplasm]
   Genes: WP_090533459.1

83. Glycolate transport via diffusion (extracellular to periplasm)
   Glycolate [extracellular space] <=> Glycolate [periplasm]
   Genes: WP_090533459.1

84. Glycerol transport via diffusion (extracellular to periplasm)
   Glycerol [extracellular space] <=> Glycerol [periplasm]
   Genes: WP_090531644.1 or WP_090533459.1 or WP_090537152.1

85. Glycine transport via diffusion (extracellular to periplasm)
   Glycine [extracellular space] <=> Glycine [periplasm]
   Genes: WP_090533459.1

86. Glutathione transport via diffusion (extracellular to periplasm)
   Reduced glutathione [extracellular space] <=> Reduced glutathione [periplasm]
   Genes: WP_090533459.1

87. Hydrogen peroxide transport via diffusion (external)
   Hydrogen peroxide [extracellular space] <=> Hydrogen peroxide [periplasm]
   Genes: WP_090533459.1

88. H2O transport via diffusion (extracellular to periplasm)
   H2O [extracellular space] <=> H2O [periplasm]
   Genes: WP_090528967.1 or WP_090531644.1 or WP_090533459.1 or WP_090537152.1 (can also be spontaneous)

89. H2s transport via diffusion (extracellular to periplasm)
   Hydrogen sulfide [extracellular space] <=> Hydrogen sulfide [periplasm]
   Genes: WP_090533459.1

90. Hydrogen transport via diffusion (extracellular to periplasm)
   H2 [extracellular space] <=> H2 [periplasm]
   Genes: WP_090531644.1 or WP_090533459.1 or WP_090537152.1

91. L-histidine transport via diffusion (extracellular to periplasm)
   L-Histidine [extracellular space] <=> L-Histidine [periplasm]
   Genes: WP_090533459.1

92. L-homoserine transport via diffusion (extracellular to periplasm)
   L-Homoserine [extracellular space] <=> L-Homoserine [periplasm]
   Genes: WP_090533459.1

93. Proton transport via diffusion (extracellular to periplasm)
   H+ [extracellular space] <=> H+ [periplasm]
   Genes: WP_090531644.1 or WP_090533459.1 or WP_090537152.1

94. Hexanoate transport via diffusion (extracellular to periplasm)
   Hexanoate (n-C6:0) [extracellular space] <=> Hexanoate (n-C6:0) [periplasm]
   Genes: WP_090533459.1

95. Hypoxanthine transport via diffusion (extracellular to periplasm)
   Hypoxanthine [extracellular space] <=> Hypoxanthine [periplasm]
   Genes: WP_090531644.1 or WP_090533459.1 or WP_090537152.1

96. Citrate transport via diffusion extracellular to periplasm
   Isocitrate [extracellular space] <=> Isocitrate [periplasm]
   Genes: WP_090533459.1

97. L-isoleucine transport via diffusion (extracellular to periplasm)
   L-Isoleucine [extracellular space] <=> L-Isoleucine [periplasm]
   Genes: WP_090531644.1 or WP_090533459.1 or WP_090537152.1

98. Indole transport via diffusion (extracellular to periplasm)
   Indole [extracellular space] <=> Indole [periplasm]
   Genes: WP_090533459.1

99. Inositol transport via diffusion (extracellular to periplasm)
   Myo-Inositol [extracellular space] <=> Myo-Inositol [periplasm]
   Genes: WP_090533459.1

100. Isethionate transport via diffusion (extracellular to periplasm)
   Isethionic acid [extracellular space] <=> Isethionic acid [periplasm]
   Genes: WP_090531644.1 or WP_090533459.1 or WP_090537152.1

101. Potassium transport via diffusion (extracellular to periplasm)
   Potassium [extracellular space] <=> Potassium [periplasm]
   Genes: WP_090531644.1 or WP_090533459.1 or WP_090537152.1

102. Lactose transport via diffusion (extracellular to periplasm)
   Lactose [extracellular space] <=> Lactose [periplasm]
   Genes: WP_090533459.1

103. L-leucine transport via diffusion (extracellular to periplasm)
   L-Leucine [extracellular space] <=> L-Leucine [periplasm]
   Genes: WP_090531644.1 or WP_090533459.1 or WP_090537152.1

104. L-lactate transport via diffusion (extracellular to periplasm)
   L-Lactate [extracellular space] <=> L-Lactate [periplasm]
   Genes: WP_090533459.1

105. L-lysine transport via diffusion (extracellular to periplasm)
   L-Lysine [extracellular space] <=> L-Lysine [periplasm]
   Genes: WP_090531644.1 or WP_090533459.1 or WP_090537152.1

106. D-Malate transport via diffusion (extracellular to periplasm)
   D-Malate [extracellular space] <=> D-Malate [periplasm]
   Genes: WP_090533459.1

107. Malate transport via diffusion (extracellular to periplasm)
   L-Malate [extracellular space] <=> L-Malate [periplasm]
   Genes: WP_090533459.1

108. Melibiose transport via diffusion (extracellular to periplasm)
   Melibiose [extracellular space] <=> Melibiose [periplasm]
   Genes: WP_090533459.1

109. Methanol transport via diffusion (extracellular to periplasm)
   Methanol [extracellular space] <=> Methanol [periplasm]
   Genes: WP_090531644.1 or WP_090533459.1 or WP_090537152.1

110. L-methionine transport via diffusion (extracellular to periplasm)
   L-Methionine [extracellular space] <=> L-Methionine [periplasm]
   Genes: WP_090533459.1

111. Magnesium (Mg+2) transport via diffusion (extracellular to periplasm)
   Magnesium [extracellular space] <=> Magnesium [periplasm]
   Genes: WP_090531644.1 or WP_090533459.1 or WP_090537152.1

112. Minocycline transport via diffusion (extracellular to periplasm)
   Minocycline [extracellular space] <=> Minocycline [periplasm]
   Genes: WP_090533459.1

113. Manganese (Mn+2) transport via diffusion (extracellular to periplasm)
   Mn2+ [extracellular space] <=> Mn2+ [periplasm]
   Genes: WP_090531644.1 or WP_090533459.1 or WP_090537152.1

114. Molybdate transport via diffusion (extracellular to periplasm)
   Molybdate [extracellular space] <=> Molybdate [periplasm]
   Genes: WP_090531644.1 or WP_090533459.1 or WP_090537152.1

115. Methanesulfonate transport via diffusion (extracellular to periplasm)
   Methanesulfonate [extracellular space] <=> Methanesulfonate [periplasm]
   Genes: WP_090531644.1 or WP_090533459.1 or WP_090537152.1

116. Nitrious oxide transport via diffusion (extracellular to periplasm)
   Nitrous oxide [extracellular space] <=> Nitrous oxide [periplasm]
   Genes: WP_090533459.1

117. Nicotinic acid transport via diffusion (extracellular to periplasm)
   Nicotinate [extracellular space] <=> Nicotinate [periplasm]
   Genes: WP_090533459.1

118. Sodium transport via diffusion (extracellular to periplasm)
   Sodium [extracellular space] <=> Sodium [periplasm]
   Genes: WP_090531644.1 or WP_090533459.1 or WP_090537152.1

119. Ammonia transport via diffusion (extracellular to periplasm)
   Ammonium [extracellular space] <=> Ammonium [periplasm]
   Genes: WP_090531644.1 or WP_090533459.1 or WP_090537152.1 (can also be spontaneous)

120. Nickel transport via diffusion (extracellular to periplasm)
   Nickel [extracellular space] <=> Nickel [periplasm]
   Genes: WP_090531644.1 or WP_090533459.1 or WP_090537152.1

121. NMN transport via diffusion (extracellular to periplasm)
   NMN [extracellular space] <=> NMN [periplasm]
   Genes: WP_090533459.1

122. Nitrite transport via diffusion (extracellular to periplasm)
   Nitrite [extracellular space] <=> Nitrite [periplasm]
   Genes: WP_090531644.1 or WP_090533459.1 or WP_090537152.1

123. Nitrate transport via diffusion (extracellular to periplasm)
   Nitrate [extracellular space] <=> Nitrate [periplasm]
   Genes: WP_090531644.1 or WP_090533459.1 or WP_090537152.1

124. Nitric oxide transport via diffusion (extracellular to periplasm)
   Nitric oxide [extracellular space] <=> Nitric oxide [periplasm]
   Genes: WP_090533459.1

125. Oxygen transport via diffusion (extracellular to periplasm)
   O2 [extracellular space] <=> O2 [periplasm]
   Genes: WP_090533459.1

126. Oxaloacetate transport via diffusion extracellular to periplasm, EC 5.3.2.2
   Oxaloacetate [extracellular space] <=> Oxaloacetate [periplasm]
   Genes: WP_090533459.1

127. Octanoate transport via diffusion (extracellular to periplasm)
   Octanoate (n-C8:0) [extracellular space] <=> Octanoate (n-C8:0) [periplasm]
   Genes: WP_090533459.1

128. Ornithine transport via diffusion (extracellular to periplasm)
   Ornithine [extracellular space] <=> Ornithine [periplasm]
   Genes: WP_090533459.1

129. Orotate transport via diffusion (extracellular to periplasm)
   Orotate [extracellular space] <=> Orotate [periplasm]
   Genes: WP_090533459.1

130. Phenethylacetaldehyde transport via diffusion (extracellular to periplasm)
   Phenylacetaldehyde [extracellular space] <=> Phenylacetaldehyde [periplasm]
   Genes: WP_090533459.1

131. L-phenylalanine transport via diffusion (extracellular to periplasm)
   L-Phenylalanine [extracellular space] <=> L-Phenylalanine [periplasm]
   Genes: WP_090533459.1

132. Phosphate transport via diffusion (extracellular to periplasm)
   Phosphate [extracellular space] <=> Phosphate [periplasm]
   Genes: WP_090531644.1 or WP_090533459.1 or WP_090537152.1

133. Propionate transport via diffusion
   Propionate (n-C3:0) [extracellular space] <=> Propionate (n-C3:0) [periplasm]
   Genes: WP_090531644.1 or WP_090533459.1 or WP_090537152.1

134. L-Prolinylglycine transport via diffusion (extracellular to periplasm)
   L-Prolinylglycine [extracellular space] <=> L-Prolinylglycine [periplasm]
   Genes: WP_090533459.1

135. L-proline transport via diffusion (extracellular to periplasm)
   L-Proline [extracellular space] <=> L-Proline [periplasm]
   Genes: WP_090533459.1

136. Putrescine transport via diffusion (extracellular to periplasm)
   Putrescine [extracellular space] <=> Putrescine [periplasm]
   Genes: WP_090533459.1

137. Pyridoxamine transport via diffusion (extracellular)
   Pyridoxamine [extracellular space] <=> Pyridoxamine [periplasm]
   Genes: WP_090533459.1

138. Pyruvate transport via diffusion (extracellular to periplasm)
   Pyruvate [extracellular space] <=> Pyruvate [periplasm]
   Genes: WP_090531644.1 or WP_090533459.1 or WP_090537152.1

139. Quinate transport via diffusion (extracellular to periplasm)
   Quinate [extracellular space] <=> Quinate [periplasm]
   Genes: WP_090533459.1

140. Raffinose transport transport via diffusion extracellular to periplasm
   Raffinose [extracellular space] <=> Raffinose [periplasm]
   Genes: WP_090533459.1 or WP_090535118.1

141. Ribose transport via diffusion (extracellular to periplasm)
   D-Ribose [extracellular space] <=> D-Ribose [periplasm]
   Genes: WP_090533459.1

142. L-serine transport via diffusion (extracellular to periplasm)
   L-Serine [extracellular space] <=> L-Serine [periplasm]
   Genes: WP_090533459.1

143. Shikimate transport via diffusion (extracellular to periplasm)
   Shikimate [extracellular space] <=> Shikimate [periplasm]
   Genes: WP_090533459.1

144. Sulfite transport via diffusion (extracellular to periplasm)
   Sulfite [extracellular space] <=> Sulfite [periplasm]
   Genes: WP_090531644.1 or WP_090533459.1 or WP_090537152.1

145. Sulfate transport via diffusion (extracellular to periplasm)
   Sulfate [extracellular space] <=> Sulfate [periplasm]
   Genes: WP_090531644.1 or WP_090533459.1 or WP_090537152.1

146. Spermidine transport via diffusion (extracellular to periplasm)
   Spermidine [extracellular space] <=> Spermidine [periplasm]
   Genes: WP_090533459.1

147. Succinate transport via diffusion (extracellular to periplasm)
   Succinate [extracellular space] <=> Succinate [periplasm]
   Genes: WP_090533459.1

148. Sucrose transport transport via diffusion (extracellular to periplasm)
   Sucrose [extracellular space] <=> Sucrose [periplasm]
   Genes: WP_090533459.1

149. Sucrose transport via permease
   Sucrose [periplasm] => Sucrose [cytosol]

150. Sulfoaceate transport via diffusion (extracellular to periplasm)
   Sulfoacetate [extracellular space] <=> Sulfoacetate [periplasm]
   Genes: WP_090531644.1 or WP_090533459.1 or WP_090537152.1

151. D-tartrate transport via diffusion (extracellular to periplasm)
   D-tartrate [extracellular space] <=> D-tartrate [periplasm]
   Genes: WP_090533459.1

152. Taurine transport via diffusion (extracellular to periplasm)
   Taurine [extracellular space] <=> Taurine [periplasm]
   Genes: WP_090531644.1 or WP_090533459.1 or WP_090537152.1

153. Tetrathionate transport via diffusion extracellular to periplasm
   Tetrathionate [extracellular space] <=> Tetrathionate [periplasm]
   Genes: WP_090533459.1

154. Thymidine transport via diffusion (extracellular to periplasm)
   Thymidine [extracellular space] <=> Thymidine [periplasm]
   Genes: WP_090533459.1

155. L-threonine transport via diffusion (extracellular to periplasm)
   L-Threonine [extracellular space] <=> L-Threonine [periplasm]
   Genes: WP_090533459.1

156. Trimethylamine N-oxide transport via diffusion (extracellular to periplasm)
   Trimethylamine N-oxide [extracellular space] <=> Trimethylamine N-oxide [periplasm]
   Genes: WP_090533459.1

157. Trimethylamine transport via diffusion (extracellular to periplasm)
   Trimethylamine [extracellular space] <=> Trimethylamine [periplasm]
   Genes: WP_090533459.1

158. Trehalose transport via diffusion (extracellular to periplasm)
   Trehalose [extracellular space] <=> Trehalose [periplasm]
   Genes: WP_090533459.1

159. L-tryptophan transport via diffusion (extracellular to periplasm)
   L-Tryptophan [extracellular space] <=> L-Tryptophan [periplasm]
   Genes: WP_090533459.1

160. Thiosulfate transport via diffusion (extracellular to periplasm)
   Thiosulfate [extracellular space] <=> Thiosulfate [periplasm]
   Genes: WP_090531644.1 or WP_090533459.1 or WP_090537152.1

161. Tetracycline transport via diffusion (extracellular to periplasm)
   Tetracycline [extracellular space] <=> Tetracycline [periplasm]
   Genes: WP_090533459.1

162. Tyramine transport via diffusion (extracellular to periplasm)
   Tyramine [extracellular space] <=> Tyramine [periplasm]
   Genes: WP_090533459.1

163. L-tyrosine transport via diffusion (extracellular to periplasm)
   L-Tyrosine [extracellular space] <=> L-Tyrosine [periplasm]
   Genes: WP_090533459.1

164. Uracil transport via diffusion (extracellular to periplasm)
   Uracil [extracellular space] <=> Uracil [periplasm]
   Genes: WP_090533459.1

165. Urea transport via diffusion (extracellular to periplasm)
   Urea [extracellular space] <=> Urea [periplasm]
   Genes: WP_090533459.1

166. L-valine transport via diffusion (extracellular to periplasm)
   L-Valine [extracellular space] <=> L-Valine [periplasm]
   Genes: WP_090531644.1 or WP_090533459.1 or WP_090537152.1

167. Xanthine transport via diffusion (extracellular to periplasm)
   Xanthine [extracellular space] <=> Xanthine [periplasm]
   Genes: WP_090533459.1

168. Xanthosine transport via diffusion (extracellular to periplasm)
   Xanthosine [extracellular space] <=> Xanthosine [periplasm]
   Genes: WP_090533459.1

169. D-xylose transport via diffusion (extracellular to periplasm)
   D-Xylose [extracellular space] <=> D-Xylose [periplasm]
   Genes: WP_090533459.1

170. Zinc (Zn+2) transport via diffusion (extracellular to periplasm)
   Zinc [extracellular space] <=> Zinc [periplasm]
   Genes: WP_090531644.1 or WP_090533459.1 or WP_090537152.1

Genes: WP_090533459.1, WP_090535118.1, WP_090531644.1, WP_090537152.1, WP_090528967.1

Subsystem: Transport, Outer Membrane Porin